Organism: Chryseobacterium rhizoplanae. Proteins placed by automatic annotation (unreviewed entries).

Sub-pathway: CoA from (R)-pantothenate
Step 1 of 5: pantothenate kinase (EC 2.7.1.33). Genes: coaX (SAMN06265171_102335, A0A521C244)
  (R)-pantothenate + ATP = (R)-4'-phosphopantothenate + ADP + H(+) [RHEA:16373]
Step 3 of 5: phosphopantothenoylcysteine decarboxylase (EC 4.1.1.36); phosphopantothenate--cysteine ligase (CTP) (EC 6.3.2.5). Genes: coaBC (SAMN06265171_10758, A0A521E846)
  N-[(R)-4-phosphopantothenoyl]-L-cysteine + H(+) = (R)-4'-phosphopantetheine + CO2 [RHEA:16793]
  (R)-4'-phosphopantothenate + L-cysteine + CTP = N-[(R)-4-phosphopantothenoyl]-L-cysteine + CMP + diphosphate + H(+) [RHEA:19397]
Step 4 of 5: pantetheine-phosphate adenylyltransferase (EC 2.7.7.3). Genes: coaD (SAMN06265171_11661, A0A521FJH4)
  (R)-4'-phosphopantetheine + ATP + H(+) = 3'-dephospho-CoA + diphosphate [RHEA:19801]
Step 5 of 5: dephospho-CoA kinase (EC 2.7.1.24). Genes: coaE (SAMN06265171_10927, A0A521EMW3)
  3'-dephospho-CoA + ATP = ADP + CoA + H(+) [RHEA:18245]

Pathway: coenzyme A biosynthesis (cofactor biosynthesis) in Chryseobacterium rhizoplanae.
